Gluconeogenesis in Edaphobacter flagellatus HZ411

Genome GCF_025264665.1 (Acidobacteriota); 4 of 6 orthologous groups present.

- PpsA, Phosphoenolpyruvate synthase/pyruvate phosphate dikinase (COG0574; EC 2.7.9.1;EC 2.7.9.2): KFE13_RS08635 (WP_260706762.1, 894 aa)
- PckG, Phosphoenolpyruvate carboxykinase, GTP-dependent (COG1274; EC 4.1.1.32): KFE13_RS17200 (WP_260704823.1, 615 aa)
- Fbp, Fructose-1,6-bisphosphatase (COG0158; EC 3.1.3.11): KFE13_RS17295 (WP_260704842.1, 338 aa)
- SuhB, Archaeal fructose-1,6-bisphosphatase (COG0483; EC 3.1.3.11): KFE13_RS04795 (WP_260706035.1, 291 aa)
Not found in this genome: PckA (COG1866), FbpC (COG3855)
